GnRH secretion - Bos javanicus (banteng)
KEGG pathway bjv04929
Organism: Bos javanicus (banteng) (Eukaryotes > Animals > Mammals > Artiodactyla)
Genes are placed on KEGG's reference pathway by orthology. The organism may not use every step.
Only part of this genome's gene assignments is listed here.
Class: Organismal Systems > Endocrine system

[Interactions and regulation (reference wiring, genes placed by orthology)]
CACNA1G is linked to TRPC4 (relation type not given).
GNA11/133252724 [GNAQ] is linked to PLCB3 group (PLCB3, PLCB2, PLCB1, PLCB4) (relation type not given).
PLCB3 group is linked to Diacylglycerol and D-myo-Inositol 1,4,5-trisphosphate (relation type not given).
Diacylglycerol is linked to PRKCA/PRKCB/PRKCG, TRPC4 and KCNJ3/KCNJ9/KCNJ5 (relation type not given).
PRKCA/PRKCB/PRKCG is linked to KRAS/NRAS and KCNN3 (relation type not given).
KRAS/NRAS is linked to RAF1 (relation type not given).
RAF1 is linked to MAP2K1/MAP2K2 (relation type not given).
MAP2K1/MAP2K2 is linked to MAPK1/MAPK3 (relation type not given).
D-myo-Inositol 1,4,5-trisphosphate is linked to ITPR1/ITPR2 (relation type not given).
ITPR1/ITPR2 is linked to Calcium cation (relation type not given).
Calcium cation is linked to PRKCA/PRKCB/PRKCG (relation type not given).
Estradiol-17beta is linked to KISS1 (relation type not given).
Testosterone is linked to KISS1 (relation type not given).
ARRB1/ARRB2 is linked to MAPK1/MAPK3 (relation type not given).
PIK3R1 group (PIK3R1, PIK3R3, PIK3R2, PIK3CD, PIK3CA, PIK3CB) is linked to AKT3/AKT2/AKT1 (relation type not given).

[Genes]
PIK3CD (133227815): phosphatidylinositol-4,5-bisphosphate 3-kinase catalytic subunit alpha/beta/delta [K00922; EC 2.7.1.153]
PIK3CA (133246704): phosphatidylinositol-4,5-bisphosphate 3-kinase catalytic subunit alpha/beta/delta [K00922; EC 2.7.1.153]
PIK3CB (133249688): phosphatidylinositol-4,5-bisphosphate 3-kinase catalytic subunit alpha/beta/delta [K00922; EC 2.7.1.153]
PIK3R1 (133233505): phosphoinositide-3-kinase regulatory subunit alpha/beta/delta [K02649]
PIK3R3 (133244661): phosphoinositide-3-kinase regulatory subunit alpha/beta/delta [K02649]
PIK3R2 (133250392): phosphoinositide-3-kinase regulatory subunit alpha/beta/delta [K02649]
PRKCA (133232989): classical protein kinase C alpha type [K02677; EC 2.7.11.13]
RAF1 (133235543): RAF proto-oncogene serine/threonine-protein kinase [K04366; EC 2.7.11.1]
MAP2K1 (133255661): mitogen-activated protein kinase kinase 1 [K04368; EC 2.7.12.2]
MAP2K2 (133250870): mitogen-activated protein kinase kinase 2 [K04369; EC 2.7.12.2]
MAPK1 (133229177): mitogen-activated protein kinase 1/3 [K04371; EC 2.7.11.24]
MAPK3 (133238450): mitogen-activated protein kinase 1/3 [K04371; EC 2.7.11.24]
ARRB1 (133226856): beta-arrestin [K04439]
ARRB2 (133232027): beta-arrestin [K04439]
AKT3 (133227689): RAC serine/threonine-protein kinase [K04456; EC 2.7.11.1]
AKT2 (133230605): RAC serine/threonine-protein kinase [K04456; EC 2.7.11.1]
AKT1 (133234666): RAC serine/threonine-protein kinase [K04456; EC 2.7.11.1]
133252724: guanine nucleotide-binding protein G(q) subunit alpha [K04634]
GNA11 (133250903): guanine nucleotide-binding protein subunit alpha-11 [K04635]
CACNA1C (133248333): voltage-dependent calcium channel L type alpha-1C [K04850]
CACNA1D (133235310): voltage-dependent calcium channel L type alpha-1D [K04851]
CACNA1G (133232219): voltage-dependent calcium channel T type alpha-1G [K04854]
CACNA1S (133228225): voltage-dependent calcium channel L type alpha-1S [K04857]
KCNN3 (133240062): potassium intermediate/small conductance calcium-activated channel subfamily N member 3 [K04944]
HCN1 (133233614): hyperpolarization activated cyclic nucleotide-gated potassium channel 1 [K04954]
HCN2 (133251170): hyperpolarization activated cyclic nucleotide-gated potassium channel 2 [K04955]
HCN3 (133239659): hyperpolarization activated cyclic nucleotide-gated potassium channel 3 [K04956]
ITPR1 (133235182): inositol 1,4,5-triphosphate receptor type 1 [K04958]
ITPR2 (133247993): inositol 1,4,5-triphosphate receptor type 2 [K04959]
TRPC4 (133258301): transient receptor potential cation channel subfamily C member 4 [K04967]
KCNJ3 (133259767): potassium inwardly-rectifying channel subfamily J member 3 [K04997]
KCNJ5 (133241208): potassium inwardly-rectifying channel subfamily J member 5 [K04999]
KCNJ9 (133238588): potassium inwardly-rectifying channel subfamily J member 9 [K05002]
PLCB3 (133241372): phosphatidylinositol phospholipase C, beta [K05858; EC 3.1.4.11]
PLCB2 (133256051): phosphatidylinositol phospholipase C, beta [K05858; EC 3.1.4.11]
PLCB1 (133258896): phosphatidylinositol phospholipase C, beta [K05858; EC 3.1.4.11]
PLCB4 (133258898): phosphatidylinositol phospholipase C, beta [K05858; EC 3.1.4.11]
SPP1 (133249384): secreted phosphoprotein 1 [K06250]
KRAS (133248006): GTPase KRas [K07827]
NRAS (133243503): GTPase NRas [K07828]
PRKCB (133238399): classical protein kinase C beta type [K19662; EC 2.7.11.13]
PRKCG (133231035): classical protein kinase C gamma type [K19663; EC 2.7.11.13]
KISS1 (133227463): metastasis-suppressor KiSS-1 [K23140]
